Vitamin B6 metabolism in Enterobacter quasimori
Subsystem of 2838947.3 (emmamglass/ProbioticsAndWomensHealth), a genome-scale metabolic model of Enterobacter quasimori. It holds 15 reactions and 19 genes.
The model file names no subsystems; reactions are grouped by the subsystem or pathway that their identifiers have in BiGG, VMH, KEGG or MetaCyc, so a group may be only a fragment of its pathway.
The model names genes by KEGG entries, such as hao:PCC7418_2414. These are probably homologs, not this organism's own genes.

1. PYRIDOXINE-4-DEHYDROGENASE-RXN, EC 1.1.1.65
   Pyridoxol + NADP <=> Pyridoxal + NADPH + H+  (cytosol)
   Genes: hao:PCC7418_2414 or esh:C1N69_10080 or aca:ACP_2521 or rru:Rru_A1059 or bur:Bcep18194_B2855

2. Rxnbwi-11.D, EC 2.7.1.35
   ATP + Pyridoxal <=> Pyridoxal phosphate + ADP + H+  (cytosol)
   Genes: rsk:RSKD131_0231 or eclg:EC036_32060 or eas:Entas_1833

3. 2.7.1.35 (Plastidal), EC 2.7.1.-
   ATP + Pyridoxol <=> ADP + H+ + Pyridoxine phosphate  (cytosol)
   Genes: rsk:RSKD131_0231 or eclg:EC036_32060 or eas:Entas_1833

4. 1.4.3.5 (Plastidal)
   O2 + Pyridoxine phosphate => Pyridoxal phosphate + H2O2  (cytosol)
   Genes: enx:NI40_009710

5. 2.7.1.35 (Plastidal)
   PM + ATP <=> Pyridoxamine phosphate + ADP + H+  (cytosol)
   Genes: rsk:RSKD131_0231 or eclg:EC036_32060 or eas:Entas_1833

6. 1.4.3.5 (Plastidal)
   H2O + O2 + Pyridoxamine phosphate => NH3 + Pyridoxal phosphate + H2O2  (cytosol)
   Genes: enx:NI40_009710

7. O-Phospho-4-hydroxy-L-threonine:2-oxoglutarate aminotransferase, EC 2.6.1.52
   4-(Phosphonooxy)-threonine + 2-Oxoglutarate <=> 2-Oxo-3-hydroxy-4-phosphobutanoate + L-Glutamate  (cytosol)
   Genes: ecle:ECNIH2_08410

8. 4-phospho-D-erythronate:NAD+ 2-oxidoreductase, EC 1.1.1.290
   4-Phosphoerythronate + NAD <=> 2-Oxo-3-hydroxy-4-phosphobutanoate + NADH + H+  (cytosol)
   Genes: ern:BFV67_15530

9. NAD-dependent threonine 4-phosphate dehydrogenase, EC 1.1.1.262
   NAD + 4-(Phosphonooxy)-threonine <=> 2-Amino-3-oxo-4-phosphonooxybutyrate + NADH + H+  (cytosol)
   Genes: rhj:HZY79_12550 or bbro:BAU06_17190 or eau:DI57_15105

10. rxn05116
   H+ + 2-Amino-3-oxo-4-phosphonooxybutyrate => CO2 + 3-Amino-2-oxopropyl phosphate  (cytosol)
   Genes: rhj:HZY79_12550 or bbro:BAU06_17190 or eau:DI57_15105

11. pyridoxine 5'-phosphate synthase, EC 2.6.99.2
   3-Amino-2-oxopropyl phosphate + 1-deoxy-D-xylulose5-phosphate => Pyridoxine phosphate + 2 H2O + Phosphate + H+  (cytosol)
   Genes: ctt:CtCNB1_0984 or lni:CWR52_18235

12. O-Phospho-4-hydroxy-L-threonine phospho-lyase (adding water), EC 4.2.3.1
   H2O + 4-(Phosphonooxy)-threonine => 4-Hydroxy-L-threonine + Phosphate  (cytosol)
   Genes: echg:FY206_03945 or chyo:CHH_0674

13. Pyridoxine:oxygen oxidoreductase (deaminating), EC 1.1.3.12, 1.4.3.5
   O2 + Pyridoxol => H2O2 + Pyridoxal  (cytosol)
   Genes: enx:NI40_009710

14. Pyridoxamine:oxygen oxidoreductase (deaminating), EC 1.4.3.5
   PM + H2O + O2 => NH3 + H2O2 + Pyridoxal  (cytosol)
   Genes: enx:NI40_009710

15. D-erythrose 4-phosphate:NAD+ oxidoreductase, EC 1.2.1.72
   H2O + NAD + D-Erythrose4-phosphate <=> 4-Phosphoerythronate + NADH + 2 H+  (cytosol)
   Genes: eau:DI57_00750

Genes: hao:PCC7418_2414, esh:C1N69_10080, aca:ACP_2521, rru:Rru_A1059, bur:Bcep18194_B2855, ctt:CtCNB1_0984, lni:CWR52_18235, rsk:RSKD131_0231, eclg:EC036_32060, eas:Entas_1833, ecle:ECNIH2_08410, rhj:HZY79_12550, bbro:BAU06_17190, eau:DI57_15105, echg:FY206_03945, chyo:CHH_0674, ern:BFV67_15530, enx:NI40_009710, eau:DI57_00750